Organism: Rattus norvegicus (translated from human by orthology)
Evidence: text mining, prediction, high-throughput screens or automatic expansion of pathway diagrams; not curated as such by hand

Text-mined or predicted regulation:
- Transcription factors without a cited paper, each regulates transcription of [this gene product]: A0A8I5ZMQ8, A6IHU9, Egr1, Ets1, Gata3, Tfap2c [PAZAR, DoRothEA confidence D]; A0A8I5ZPH2, A6KIC0, Irf3, Tgif2 [ReMap, DoRothEA confidence D]

Target: Ticrr
Identifier: D3ZFP6